L-histidine biosynthesis in Schizosaccharomyces cryophilus OY26

Class: Amino-acid biosynthesis. Proteins placed by automatic annotation (unreviewed entries).

Sub-pathway: L-histidine from 5-phospho-alpha-D-ribose 1-diphosphate
Step 1 of 9: ATP phosphoribosyltransferase (EC 2.4.2.17). Genes: SPOG_00391 (S9W1S3)
  1-(5-phospho-beta-D-ribosyl)-ATP + diphosphate = 5-phospho-alpha-D-ribose 1-diphosphate + ATP [RHEA:18473]
Step 3 of 9: phosphoribosyl-AMP cyclohydrolase (EC 3.5.4.19); phosphoribosyl-ATP diphosphatase (EC 3.6.1.31). Genes: SPOG_04035 (S9XAF8)
  1-(5-phospho-beta-D-ribosyl)-5'-AMP + H2O = 1-(5-phospho-beta-D-ribosyl)-5-[(5-phospho-beta-D-ribosylamino)methylideneamino]imidazole-4-carboxamide [RHEA:20049]
  1-(5-phospho-beta-D-ribosyl)-ATP + H2O = 1-(5-phospho-beta-D-ribosyl)-5'-AMP + diphosphate + H(+) [RHEA:22828]
Step 4 of 9: 1-(5-phosphoribosyl)-5-[(5-phosphoribosylamino)methylideneamino]imidazole-4-carboxamide isomerase (EC 5.3.1.16). Genes: SPOG_03781 (S9XHU5)
  1-(5-phospho-beta-D-ribosyl)-5-[(5-phospho-beta-D-ribosylamino)methylideneamino]imidazole-4-carboxamide = 5-[(5-phospho-1-deoxy-D-ribulos-1-ylimino)methylamino]-1-(5-phospho-beta-D-ribosyl)imidazole-4-carboxamide [RHEA:15469]
Step 5 of 9: imidazole glycerol-phosphate synthase (EC 4.3.2.10); glutaminase (EC 3.5.1.2). Genes: SPOG_01248 (S9X0J8)
  5-[(5-phospho-1-deoxy-D-ribulos-1-ylimino)methylamino]-1-(5-phospho-beta-D-ribosyl)imidazole-4-carboxamide + L-glutamine = D-erythro-1-(imidazol-4-yl)glycerol 3-phosphate + 5-amino-1-(5-phospho-beta-D-ribosyl)imidazole-4-carboxamide + L-glutamate + H(+) [RHEA:24793]
  L-glutamine + H2O = L-glutamate + NH4(+) [RHEA:15889]
Step 6 of 9: imidazoleglycerol-phosphate dehydratase (EC 4.2.1.19). Genes: SPOG_04150 (S9XKL3)
  D-erythro-1-(imidazol-4-yl)glycerol 3-phosphate = 3-(imidazol-4-yl)-2-oxopropyl phosphate + H2O [RHEA:11040]
Step 8 of 9: histidinol-phosphatase (EC 3.1.3.15). Genes: SPOG_03391 (S9WYZ8)
  L-histidinol phosphate + H2O = L-histidinol + phosphate [RHEA:14465]
Step 9 of 9: histidinol dehydrogenase (EC 1.1.1.23). Genes: SPOG_01426 (S9X6Y8)
  L-histidinol + 2 NAD(+) + H2O = L-histidine + 2 NADH + 3 H(+) [RHEA:20641]
